VxPx cargo-targeting to cilium

Organism: Canis familiaris
Source: Reactome R-CFA-5620916; GO: cilium assembly (GO:0060271)

Inferred computationally, by protein orthology, from the curated human pathway; names of forms and residue numbers follow that pathway's proteins.

Parent pathway: Cargo trafficking to the periciliary membrane

PMID: 16782012, 21775626, 16537653, 23567335, 23945166, 19153612

Steps in order:

(1) ASAP1 recruits RAB11FIP3 and RAB11 to the ciliary targeting complex
Inputs: RAB11A:GTP [cytosol] + RAB11FIP3 dimer [cytosol] + ASAP1 dimer: ARF4:GTP:VxPx-containing ciliary membrane proteins [Golgi membrane]
Outputs: RAB11A:GTP:RAB11FIP3 dimer:ASAP1 dimer:ARF4:GTP:VxPx-containing ciliary membrane proteins [Golgi membrane]
Where:
  RAB11A:GTP = complex of RAB11A, GTP
  RAB11FIP3 dimer = complex of 2 RAB11FIP3
  ASAP1 dimer: ARF4:GTP:VxPx-containing ciliary membrane proteins = complex of ASAP1 dimer, ARF4:GTP:VxPx-containing ciliary membrane proteins
  ASAP1 dimer = complex of 2 ASAP1
  ARF4:GTP:VxPx-containing ciliary membrane proteins = complex of ARF4:GTP, VxPx-containing ciliary membrane proteins
  ARF4:GTP = complex of ARF4 {N-myristoylglycine at 2}, GTP
  VxPx-containing ciliary membrane proteins = any of RHO, PKD2, CNG tetramer
  CNG tetramer = complex of CNGB1, CNGA4, 2 CNGA2
  RAB11A:GTP:RAB11FIP3 dimer:ASAP1 dimer:ARF4:GTP:VxPx-containing ciliary membrane proteins = complex of RAB11A:GTP, RAB11FIP3 dimer, ASAP1 dimer: ARF4:GTP:VxPx-containing ciliary membrane proteins
PMID: 22983554, 17628206, 23567335, 19153612, 17007872, 18685082, 17030804
Leads to: step 2

(2) ASAP1 stimulates GTPase activity of ARF4
Inputs: H2O [cytosol] + RAB11A:GTP:RAB11FIP3 dimer:ASAP1 dimer:ARF4:GTP:VxPx-containing ciliary membrane proteins [Golgi membrane]
Outputs: ARF4:GDP [cytosol] + RAB11A:GTP:RAB11FIP3 dimer:ASAP1 dimer:VxPx-containing ciliary membrane proteins [Golgi membrane] + Pi [cytosol]
Enzyme or catalyst: RAB11A:GTP:RAB11FIP3 dimer:ASAP1 dimer:ARF4:GTP:VxPx-containing ciliary membrane proteins [Golgi membrane], GTPase activity (active unit: ARF4 {N-myristoylglycine at 2}) (EC 3.6.5.-)
Where:
  ARF4:GDP = complex of GDP, ARF4 {N-myristoylglycine at 2}
  RAB11A:GTP:RAB11FIP3 dimer:ASAP1 dimer:VxPx-containing ciliary membrane proteins = complex of ASAP1 dimer, RAB11A:GTP, RAB11FIP3 dimer, VxPx-containing ciliary membrane proteins
PMID: 23567335, 19153612, 18685082

(3) GBF1 stimulates nucleotide exchange on ARF4
Inputs: ARF4:GDP + GTP
Outputs: ARF4:GTP + GDP
Compartment: cytosol
Enzyme or catalyst: GBF1(1-1859) [Golgi membrane], guanyl-nucleotide exchange factor activity
PMID: 17956946, 23567335, 22389062
Leads to: step 4

(4) ARF4:GTP binds VxPx-motifs of membrane proteins
Inputs: ARF4:GTP [cytosol] + VxPx-containing ciliary membrane proteins [Golgi membrane]
Outputs: ARF4:GTP:VxPx-containing ciliary membrane proteins [Golgi membrane]
PMID: 16782012, 21775626, 22983554, 16537653, 23567335, 15728366, 19153612, 22389062

(5) RAB3IP stimulates nucleotide exchange on RAB8A
Inputs: RAB8A:GDP:RAB3IP:RAB11A:GTP:FIP3 dimer:ASAP1 dimer:VxPx-containing ciliary membrane proteins [Golgi membrane] + GTP [cytosol]
Outputs: RAB8A:GTP:RAB3IP:RAB11A:GTP:RAB11FIP3 dimer:ASAP1 dimer:VxPx-containing ciliary membrane proteins [Golgi membrane] + GDP [cytosol]
Enzyme or catalyst: RAB8A:GDP:RAB3IP:RAB11A:GTP:FIP3 dimer:ASAP1 dimer:VxPx-containing ciliary membrane proteins [Golgi membrane], guanyl-nucleotide exchange factor activity (active unit: RAB3IP)
Where:
  RAB8A:GDP:RAB3IP:RAB11A:GTP:FIP3 dimer:ASAP1 dimer:VxPx-containing ciliary membrane proteins = complex of RAB11A:GTP:RAB11FIP3 dimer:ASAP1 dimer:VxPx-containing ciliary membrane proteins, RAB3IP, RAB8A:GDP
  RAB8A:GDP = complex of GDP, Ghost homologue of RAB8A
  RAB8A:GTP:RAB3IP:RAB11A:GTP:RAB11FIP3 dimer:ASAP1 dimer:VxPx-containing ciliary membrane proteins = complex of RAB11A:GTP:RAB11FIP3 dimer:ASAP1 dimer:VxPx-containing ciliary membrane proteins, RAB3IP, RAB8A:GTP
  RAB8A:GTP = complex of Ghost homologue of RAB8A, GTP
PMID: 17646400, 22983554, 12221131, 23567335, 21273506, 20308558, 17574030, 24296415
Leads to: step 6

(6) Cargo-carrying vesicles bud from the TGN
Inputs: RAB8A:GTP:RAB3IP:RAB11A:GTP:RAB11FIP3 dimer:ASAP1 dimer:VxPx-containing ciliary membrane proteins [Golgi membrane]
Outputs: RAB8A:GTP:RAB3IP:RAB11A:GTP:RAB11FIP3 dimer:ASAP1 dimer:VxPx-containing ciliary membrane proteins [Golgi-associated vesicle membrane]
PMID: 20083215, 19017632, 23567335, 16431365, 19153612, 18685082
Leads to: step 7

(7) The exocyst complex binds to RAB3IP in the ciliary targeting complex
Inputs: exocyst complex [cytosol] + RAB8A:GTP:RAB3IP:RAB11A:GTP:RAB11FIP3 dimer:ASAP1 dimer:VxPx-containing ciliary membrane proteins [Golgi-associated vesicle membrane]
Outputs: exocyst complex:RAB8A:GTP:RAB3IP:RAB11:GTP:RAB11FIP3 dimer:ASAP1 dimer:VxPx-containing ciliary membrane proteins [Golgi-associated vesicle membrane]
Where:
  exocyst complex = complex of EXOC7, EXOC1, EXOC5(2-708), EXOC4(1-974), EXOC6, EXOC8, EXOC2, EXOC3
  exocyst complex:RAB8A:GTP:RAB3IP:RAB11:GTP:RAB11FIP3 dimer:ASAP1 dimer:VxPx-containing ciliary membrane proteins = complex of exocyst complex, RAB8A:GTP:RAB3IP:RAB11A:GTP:RAB11FIP3 dimer:ASAP1 dimer:VxPx-containing ciliary membrane proteins
PMID: 15158452, 16155582, 22433857, 19297529, 23567335, 21565611, 22420621, 21550243
Leads to: step 8

(8) VxPx-containing ciliary membrane proteins translocate to the ciliary membrane
Inputs: exocyst complex:RAB8A:GTP:RAB3IP:RAB11:GTP:RAB11FIP3 dimer:ASAP1 dimer:VxPx-containing ciliary membrane proteins [Golgi-associated vesicle membrane]
Outputs: VxPx-containing ciliary membrane proteins [ciliary membrane]
PMID: 22983554, 23351793, 19454479, 24296415

Participating genes (19): ARF4, ASAP1, CNGA2, CNGA4, CNGB1, EXOC1, EXOC2, EXOC3, EXOC4, EXOC5, EXOC6, EXOC7, EXOC8, GBF1, PKD2, RAB11A, RAB11FIP3, RAB3IP, RHO